One subsystem of Photobacterium_phosphoreum_MAG_01__testmultiplegenomes_RAST_fbamodel_SEED_model (TheMEMOLab/SalmonMicrobialGenomeAtlas_SMGA), a genome-scale metabolic model of Photobacterium phosphoreum: 7 reactions and 6 genes.
The model file names no subsystems; reactions are grouped by the subsystem or pathway that their identifiers have in BiGG, VMH, KEGG or MetaCyc, so a group may be only a fragment of its pathway.

1. 2-Deoxy-D-ribose 1-phosphate 1,5-phosphomutase, EC 5.4.2.7
   deoxyribose-1-phosphate ⇌ deoxyribose-5-phosphate  (cytosol_0)
   Genes: Photobacterium_phosphoreum_MAG_01__testmultiplegenomes.RAST.CDS.679

2. 2 deoxy D ribose 5 phosphate acetaldehyde lyase D glyceraldehyde 3 phosphate forming, EC 4.1.2.4
   deoxyribose-5-phosphate ⇌ Acetaldehyde + Glyceraldehyde3-phosphate  (cytosol_0)
   Genes: Photobacterium_phosphoreum_MAG_01__testmultiplegenomes.RAST.CDS.681

3. Sedoheptulose 7 phosphate D glyceraldehyde 3 phosphate glycolaldehyde transferase, EC 2.2.1.1
   Glyceraldehyde3-phosphate + Sedoheptulose7-phosphate ⇌ ribose-5-phosphate + D-Xylulose5-phosphate  (cytosol_0)
   Genes: Photobacterium_phosphoreum_MAG_01__testmultiplegenomes.RAST.CDS.775

4. D ribose 5 phosphate aldose ketose isomerase, EC 5.3.1.6
   ribose-5-phosphate ⇌ D-Ribulose5-phosphate  (cytosol_0)
   Genes: Photobacterium_phosphoreum_MAG_01__testmultiplegenomes.RAST.CDS.334

5. D-Ribulose-5-phosphate 3-epimerase, EC 5.1.3.1
   D-Ribulose5-phosphate ⇌ D-Xylulose5-phosphate  (cytosol_0)
   Genes: Photobacterium_phosphoreum_MAG_01__testmultiplegenomes.RAST.CDS.215

6. ATP D ribose 5 phosphate diphosphotransferase, EC 2.7.6.1
   ATP + ribose-5-phosphate ⇌ AMP + H+ + PRPP  (cytosol_0)
   Genes: Photobacterium_phosphoreum_MAG_01__testmultiplegenomes.RAST.CDS.262

7. D-Ribose 1,5-phosphomutase, EC 5.4.2.2, 5.4.2.7
   Ribose 1-phosphate ⇌ ribose-5-phosphate  (cytosol_0)
   Genes: Photobacterium_phosphoreum_MAG_01__testmultiplegenomes.RAST.CDS.679

Genes: Photobacterium_phosphoreum_MAG_01__testmultiplegenomes.RAST.CDS.334, Photobacterium_phosphoreum_MAG_01__testmultiplegenomes.RAST.CDS.215, Photobacterium_phosphoreum_MAG_01__testmultiplegenomes.RAST.CDS.262, Photobacterium_phosphoreum_MAG_01__testmultiplegenomes.RAST.CDS.775, Photobacterium_phosphoreum_MAG_01__testmultiplegenomes.RAST.CDS.679, Photobacterium_phosphoreum_MAG_01__testmultiplegenomes.RAST.CDS.681

Subsystem: Pentose phosphate pathway